Fatty acid elongation - Ornithorhynchus anatinus (platypus)
KEGG pathway oaa00062
Organism: Ornithorhynchus anatinus (platypus) (Eukaryotes > Animals > Mammals > Monotremata)
Genes are placed on KEGG's reference pathway by orthology. The organism may not use every step.
Class: Metabolism > Lipid metabolism

Fatty acid elongation in mitochondria (module M00085, complete in this genome)
1) Acyl-CoA + Acetyl-CoA => 3-Oxoacyl-CoA. Acyl-CoA + Acetyl-CoA <=> CoA + 3-Oxoacyl-CoA (R00391, EC 2.3.1.16). Catalysed by acetyl-CoA acyltransferase 2: ACAA2 (100077748); acetyl-CoA acyltransferase: HADHB (100078294).
2) 3-Oxoacyl-CoA <=> (3S)-3-Hydroxyacyl-CoA. (3S)-3-Hydroxyacyl-CoA + NAD+ <=> 3-Oxoacyl-CoA + NADH + H+ (R01778, EC 1.1.1.211, 1.1.1.35). Catalysed by 3-hydroxyacyl-CoA dehydrogenase: HADH (100080904); enoyl-CoA hydratase / long-chain 3-hydroxyacyl-CoA dehydrogenase: HADHA (100077524).
3) (3S)-3-Hydroxyacyl-CoA <=> trans-2,3-Dehydroacyl-CoA. (3S)-3-Hydroxyacyl-CoA <=> trans-2,3-Dehydroacyl-CoA + H2O (R02685, EC 4.2.1.17). Catalysed by enoyl-CoA hydratase: ECHS1 (100082869); enoyl-CoA hydratase / long-chain 3-hydroxyacyl-CoA dehydrogenase: HADHA.
4) trans-2,3-Dehydroacyl-CoA => Acyl-CoA. Acyl-CoA + NADP+ <=> trans-2,3-Dehydroacyl-CoA + NADPH + H+ (R07162, EC 1.3.1.38). Catalysed by mitochondrial enoyl-[acyl-carrier protein] reductase / trans-2-enoyl-CoA reductase: MECR (100087829).
5) From the substrate of step 1: Butanoyl-CoA + Acetyl-CoA => 3-Oxohexanoyl-CoA. Acetyl-CoA + Butanoyl-CoA <=> CoA + 3-Oxohexanoyl-CoA (R01177, EC 2.3.1.16). Catalysed by acetyl-CoA acyltransferase 2: ACAA2; acetyl-CoA acyltransferase: HADHB.
6) 3-Oxohexanoyl-CoA <=> (S)-Hydroxyhexanoyl-CoA. (S)-Hydroxyhexanoyl-CoA + NAD+ <=> 3-Oxohexanoyl-CoA + NADH + H+ (R04748, EC 1.1.1.211, 1.1.1.35). Catalysed by 3-hydroxyacyl-CoA dehydrogenase: HADH; enoyl-CoA hydratase / long-chain 3-hydroxyacyl-CoA dehydrogenase: HADHA.
7) (S)-Hydroxyhexanoyl-CoA <=> trans-Hex-2-enoyl-CoA. (S)-Hydroxyhexanoyl-CoA <=> trans-Hex-2-enoyl-CoA + H2O (R04749, EC 4.2.1.17). Catalysed by enoyl-CoA hydratase: ECHS1; enoyl-CoA hydratase / long-chain 3-hydroxyacyl-CoA dehydrogenase: HADHA.
8) trans-Hex-2-enoyl-CoA => Hexanoyl-CoA. trans-Hex-2-enoyl-CoA + NADPH + H+ <=> Hexanoyl-CoA + NADP+ (R06985, EC 1.3.1.38). Catalysed by mitochondrial enoyl-[acyl-carrier protein] reductase / trans-2-enoyl-CoA reductase: MECR.
9) Hexanoyl-CoA + Acetyl-CoA => 3-Oxooctanoyl-CoA. Hexanoyl-CoA + Acetyl-CoA <=> CoA + 3-Oxooctanoyl-CoA (R04747, EC 2.3.1.16). Catalysed by acetyl-CoA acyltransferase 2: ACAA2; acetyl-CoA acyltransferase: HADHB.
10) 3-Oxooctanoyl-CoA <=> (S)-3-Hydroxyoctanoyl-CoA. (S)-3-Hydroxyoctanoyl-CoA + NAD+ <=> 3-Oxooctanoyl-CoA + NADH + H+ (R04745, EC 1.1.1.211, 1.1.1.35). Catalysed by 3-hydroxyacyl-CoA dehydrogenase: HADH; enoyl-CoA hydratase / long-chain 3-hydroxyacyl-CoA dehydrogenase: HADHA.
11) (S)-3-Hydroxyoctanoyl-CoA <=> trans-Oct-2-enoyl-CoA. (S)-3-Hydroxyoctanoyl-CoA <=> trans-Oct-2-enoyl-CoA + H2O (R04746, EC 4.2.1.17). Catalysed by enoyl-CoA hydratase: ECHS1; enoyl-CoA hydratase / long-chain 3-hydroxyacyl-CoA dehydrogenase: HADHA.
12) trans-Oct-2-enoyl-CoA => Octanoyl-CoA. Octanoyl-CoA + NADP+ <=> trans-Oct-2-enoyl-CoA + NADPH + H+ (R03776, EC 1.3.1.38). Catalysed by mitochondrial enoyl-[acyl-carrier protein] reductase / trans-2-enoyl-CoA reductase: MECR.
13) Octanoyl-CoA + Acetyl-CoA => 3-Oxodecanoyl-CoA. Octanoyl-CoA + Acetyl-CoA <=> CoA + 3-Oxodecanoyl-CoA (R03778, EC 2.3.1.16). Catalysed by acetyl-CoA acyltransferase 2: ACAA2; acetyl-CoA acyltransferase: HADHB.
14) 3-Oxodecanoyl-CoA <=> (S)-Hydroxydecanoyl-CoA. (S)-Hydroxydecanoyl-CoA + NAD+ <=> 3-Oxodecanoyl-CoA + NADH + H+ (R04743, EC 1.1.1.211, 1.1.1.35). Catalysed by 3-hydroxyacyl-CoA dehydrogenase: HADH; enoyl-CoA hydratase / long-chain 3-hydroxyacyl-CoA dehydrogenase: HADHA.
15) (S)-Hydroxydecanoyl-CoA <=> trans-Dec-2-enoyl-CoA. (S)-Hydroxydecanoyl-CoA <=> trans-Dec-2-enoyl-CoA + H2O (R04744, EC 4.2.1.17). Catalysed by enoyl-CoA hydratase: ECHS1; enoyl-CoA hydratase / long-chain 3-hydroxyacyl-CoA dehydrogenase: HADHA.
16) trans-Dec-2-enoyl-CoA => Decanoyl-CoA. Decanoyl-CoA + NADP+ <=> trans-Dec-2-enoyl-CoA + NADPH + H+ (R04753, EC 1.3.1.38). Catalysed by mitochondrial enoyl-[acyl-carrier protein] reductase / trans-2-enoyl-CoA reductase: MECR.
17) Decanoyl-CoA + Acetyl-CoA => 3-Oxododecanoyl-CoA. Decanoyl-CoA + Acetyl-CoA <=> CoA + 3-Oxododecanoyl-CoA (R04742, EC 2.3.1.16). Catalysed by acetyl-CoA acyltransferase 2: ACAA2; acetyl-CoA acyltransferase: HADHB.
18) 3-Oxododecanoyl-CoA <=> (S)-3-Hydroxydodecanoyl-CoA. (S)-3-Hydroxydodecanoyl-CoA + NAD+ <=> 3-Oxododecanoyl-CoA + NADH + H+ (R04741, EC 1.1.1.211, 1.1.1.35). Catalysed by 3-hydroxyacyl-CoA dehydrogenase: HADH; enoyl-CoA hydratase / long-chain 3-hydroxyacyl-CoA dehydrogenase: HADHA.
19) (S)-3-Hydroxydodecanoyl-CoA <=> 2-trans-Dodecenoyl-CoA. (S)-3-Hydroxydodecanoyl-CoA <=> 2-trans-Dodecenoyl-CoA + H2O (R04170, EC 4.2.1.17). Catalysed by enoyl-CoA hydratase: ECHS1; enoyl-CoA hydratase / long-chain 3-hydroxyacyl-CoA dehydrogenase: HADHA.
20) 2-trans-Dodecenoyl-CoA => Lauroyl-CoA. Lauroyl-CoA + NADP+ <=> 2-trans-Dodecenoyl-CoA + NADPH + H+ (R03856, EC 1.3.1.38). Catalysed by mitochondrial enoyl-[acyl-carrier protein] reductase / trans-2-enoyl-CoA reductase: MECR.
21) Lauroyl-CoA + Acetyl-CoA => 3-Oxotetradecanoyl-CoA. Lauroyl-CoA + Acetyl-CoA <=> CoA + 3-Oxotetradecanoyl-CoA (R03858, EC 2.3.1.16). Catalysed by acetyl-CoA acyltransferase 2: ACAA2; acetyl-CoA acyltransferase: HADHB.
22) 3-Oxotetradecanoyl-CoA <=> (S)-3-Hydroxytetradecanoyl-CoA. (S)-3-Hydroxytetradecanoyl-CoA + NAD+ <=> 3-Oxotetradecanoyl-CoA + NADH (R04739, EC 1.1.1.211, 1.1.1.35). Catalysed by 3-hydroxyacyl-CoA dehydrogenase: HADH; enoyl-CoA hydratase / long-chain 3-hydroxyacyl-CoA dehydrogenase: HADHA.
23) (S)-3-Hydroxytetradecanoyl-CoA <=> trans-Tetradec-2-enoyl-CoA. (S)-3-Hydroxytetradecanoyl-CoA <=> trans-Tetradec-2-enoyl-CoA + H2O (R04740, EC 4.2.1.17). Catalysed by enoyl-CoA hydratase: ECHS1; enoyl-CoA hydratase / long-chain 3-hydroxyacyl-CoA dehydrogenase: HADHA.
24) trans-Tetradec-2-enoyl-CoA => Tetradecanoyl-CoA. Tetradecanoyl-CoA + NADP+ <=> trans-Tetradec-2-enoyl-CoA + NADPH + H+ (R03989, EC 1.3.1.38). Catalysed by mitochondrial enoyl-[acyl-carrier protein] reductase / trans-2-enoyl-CoA reductase: MECR.
25) Tetradecanoyl-CoA + Acetyl-CoA => 3-Oxopalmitoyl-CoA. Tetradecanoyl-CoA + Acetyl-CoA <=> CoA + 3-Oxopalmitoyl-CoA (R03991, EC 2.3.1.16). Catalysed by acetyl-CoA acyltransferase 2: ACAA2; acetyl-CoA acyltransferase: HADHB.
26) 3-Oxopalmitoyl-CoA <=> (S)-3-Hydroxyhexadecanoyl-CoA. (S)-3-Hydroxyhexadecanoyl-CoA + NAD+ <=> 3-Oxopalmitoyl-CoA + NADH + H+ (R04737, EC 1.1.1.211, 1.1.1.35). Catalysed by 3-hydroxyacyl-CoA dehydrogenase: HADH; enoyl-CoA hydratase / long-chain 3-hydroxyacyl-CoA dehydrogenase: HADHA.
27) (S)-3-Hydroxyhexadecanoyl-CoA <=> trans-Hexadec-2-enoyl-CoA. (S)-3-Hydroxyhexadecanoyl-CoA <=> trans-Hexadec-2-enoyl-CoA + H2O (R04738, EC 4.2.1.17). Catalysed by enoyl-CoA hydratase: ECHS1; enoyl-CoA hydratase / long-chain 3-hydroxyacyl-CoA dehydrogenase: HADHA.
28) trans-Hexadec-2-enoyl-CoA => Palmitoyl-CoA. Palmitoyl-CoA + NADP+ <=> trans-Hexadec-2-enoyl-CoA + NADPH + H+ (R01278, EC 1.3.1.38). Catalysed by mitochondrial enoyl-[acyl-carrier protein] reductase / trans-2-enoyl-CoA reductase: MECR.

Further reactions
- Palmitoyl-CoA => Hexadecanoic acid. Palmitoyl-CoA + H2O <=> CoA + Hexadecanoic acid (R01274, EC 3.1.2.2, 3.1.2.22). Catalysed by acyl-coenzyme A thioesterase 1/2/4: ACOT7 (100084547), 100091099, ACOT2 (100091117); palmitoyl-protein thioesterase: PPT1 (100077897), PPT2 (100078347).
- Malonyl-CoA + Very-long-chain acyl-CoA => Very-long-chain 3-oxoacyl-CoA. Very-long-chain acyl-CoA + Malonyl-CoA <=> Very-long-chain 3-oxoacyl-CoA + CO2 + CoA (R10825, EC 2.3.1.199). Catalysed by elongation of very long chain fatty acids protein 6: ELOVL6 (100682198); elongation of very long chain fatty acids protein 2: ELOVL2 (100084190); elongation of very long chain fatty acids protein 5: ELOVL5 (100089631); elongation of very long chain fatty acids protein 1: ELOVL1 (100081938); elongation of very long chain fatty acids protein 3: ELOVL3 (100080155); elongation of very long chain fatty acids protein 4: ELOVL4 (100081381); elongation of very long chain fatty acids protein 7: ELOVL7 (100089956).
- Very-long-chain 3-oxoacyl-CoA => Very-long-chain (3R)-3-hydroxyacyl-CoA. Very-long-chain (3R)-3-hydroxyacyl-CoA + NADP+ <=> Very-long-chain 3-oxoacyl-CoA + NADPH + H+ (R10826, EC 1.1.1.330). Catalysed by 17beta-estradiol 17-dehydrogenase / very-long-chain 3-oxoacyl-CoA reductase: HSD17B12 (100079057).
- Very-long-chain (3R)-3-hydroxyacyl-CoA => Very-long-chain trans-2,3-dehydroacyl-CoA. Very-long-chain (3R)-3-hydroxyacyl-CoA <=> Very-long-chain trans-2,3-dehydroacyl-CoA + H2O (R10827, EC 4.2.1.134). Catalysed by very-long-chain (3R)-3-hydroxyacyl-CoA dehydratase: HACD4 (100082970), HACD3 (100088741), HACD2 (100090771), HACD1 (100681153).
- Very-long-chain trans-2,3-dehydroacyl-CoA => Long-chain acyl-CoA. Very-long-chain acyl-CoA + NADP+ <=> Very-long-chain trans-2,3-dehydroacyl-CoA + NADPH + H+ (R10828, EC 1.3.1.93). Catalysed by very-long-chain enoyl-CoA reductase: 100080249, TECR (100081999).
- Long-chain acyl-CoA => Long-chain fatty acid. Long-chain acyl-CoA + H2O <=> Long-chain fatty acid + CoA (R09450, EC 3.1.2.2). Catalysed by acyl-coenzyme A thioesterase 1/2/4: ACOT7, 100091099, ACOT2; acyl-coenzyme A thioesterase THEM4: 100081588; acyl-coenzyme A thioesterase THEM5: THEM5 (100091409); acyl-coenzyme A thioesterase MBLAC2: MBLAC2 (100077056).

Compounds on the reference map, across all species
Acetyl-CoA; Acyl-CoA; Malonyl-CoA; Butanoyl-CoA; Palmitoyl-CoA; Fatty acid; Hexadecanoic acid; 3-Oxoacyl-CoA; 2,3-Dehydroacyl-CoA; Long-chain fatty acid; (3S)-3-Hydroxyacyl-CoA; trans-2,3-Dehydroacyl-CoA; Lauroyl-CoA; Octanoyl-CoA; Tetradecanoyl-CoA; Long-chain acyl-CoA; 2-trans-Dodecenoyl-CoA; (S)-3-Hydroxyhexadecanoyl-CoA; 3-Oxopalmitoyl-CoA; (S)-3-Hydroxytetradecanoyl-CoA; 3-Oxotetradecanoyl-CoA; (S)-3-Hydroxydodecanoyl-CoA; 3-Oxododecanoyl-CoA; (S)-Hydroxydecanoyl-CoA; 3-Oxodecanoyl-CoA; (S)-3-Hydroxyoctanoyl-CoA; 3-Oxooctanoyl-CoA; (S)-Hydroxyhexanoyl-CoA; 3-Oxohexanoyl-CoA; Hexanoyl-CoA; trans-Hex-2-enoyl-CoA; trans-Hexadec-2-enoyl-CoA; trans-Tetradec-2-enoyl-CoA; Decanoyl-CoA; trans-Dec-2-enoyl-CoA; trans-Oct-2-enoyl-CoA; Very-long-chain acyl-CoA; Very-long-chain 3-oxoacyl-CoA; Very-long-chain (3R)-3-hydroxyacyl-CoA; Very-long-chain trans-2,3-dehydroacyl-CoA

Modules complete in this genome
- Fatty acid elongation in endoplasmic reticulum (M00415)
- Fatty acid elongation in mitochondria (M00085)

Related pathways
- Fatty acid degradation
